Organism: Micromonospora rifamycinica. Proteins placed by automatic annotation (unreviewed entries).

Sub-pathway: 5-aminolevulinate from L-glutamyl-tRNA(Glu)
Step 1 of 2: glutamyl-tRNA reductase (EC 1.2.1.70). Genes: hemA (GA0070623_4356, A0A109IFM1)
  (S)-4-amino-5-oxopentanoate + tRNA(Glu) + NADP(+) = L-glutamyl-tRNA(Glu) + NADPH + H(+) [RHEA:12344]
Step 2 of 2: glutamate-1-semialdehyde 2,1-aminomutase (EC 5.4.3.8). Genes: hemL (GA0070623_3414, A0A109IFV5)
  (S)-4-amino-5-oxopentanoate = 5-aminolevulinate [RHEA:14265]

Sub-pathway: coproporphyrinogen-III from 5-aminolevulinate
Step 1 of 4: porphobilinogen synthase (EC 4.2.1.24). Genes: GA0070623_4359 (A0A109IFL6)
  2 5-aminolevulinate = porphobilinogen + 2 H2O + H(+) [RHEA:24064]
Step 4 of 4: uroporphyrinogen decarboxylase (EC 4.1.1.37). Genes: hemE (GA0070623_2062, A0A1C5I3P3)
  uroporphyrinogen III + 4 H(+) = coproporphyrinogen III + 4 CO2 [RHEA:19865]

Pathway: protoporphyrin-IX biosynthesis (porphyrin-containing compound metabolism) in Micromonospora rifamycinica.
